Pentose phosphate pathway in Pontibacter akesuensis AKS 1T
Subsystem of EMBL GEMs Pontibacter akesuensis AKS 1T, a genome-scale metabolic model of Pontibacter akesuensis AKS 1T. It holds 10 reactions and 14 genes.
The model file names no subsystems; reactions are grouped by the subsystem or pathway that their identifiers have in BiGG, VMH, KEGG or MetaCyc, so a group may be only a fragment of its pathway.

reaction | equation | compartment | EC | gene rule | PMID
EDA: 2-dehydro-3-deoxy-phosphogluconate aldolase | 2-Dehydro-3-deoxy-D-gluconate 6-phosphate => Glyceraldehyde 3-phosphate + Pyruvate | cytosol | 4.1.2.55 | WP_068837153.1 | -
TALA: Transaldolase | Glyceraldehyde 3-phosphate + Sedoheptulose 7-phosphate <=> D-Erythrose 4-phosphate + D-Fructose 6-phosphate | cytosol | 2.2.1.2 | WP_068839308.1 or WP_068839476.1 | -
FBA3: Sedoheptulose 1,7-bisphosphate D-glyceraldehyde-3-phosphate-lyase | Sedoheptulose 1,7-bisphosphate <=> Dihydroxyacetone phosphate + D-Erythrose 4-phosphate | cytosol | 4.1.2.13 | WP_068839413.1 | -
TKT2: Transketolase | D-Erythrose 4-phosphate + D-Xylulose 5-phosphate <=> D-Fructose 6-phosphate + Glyceraldehyde 3-phosphate | cytosol | 2.2.1.1 | WP_068840219.1 or (WP_068838790.1 and WP_068838791.1) | -
TKT1: Transketolase | Alpha-D-Ribose 5-phosphate + D-Xylulose 5-phosphate <=> Glyceraldehyde 3-phosphate + Sedoheptulose 7-phosphate | cytosol | 2.2.1.1 | WP_068840219.1 or (WP_068838790.1 and WP_068838791.1) | -
G6PDH2r: Glucose 6-phosphate dehydrogenase | D-Glucose 6-phosphate + NADP+ <=> 6-phospho-D-glucono-1,5-lactone + H+ + NADPH | cytosol | 1.1.1.49 | WP_068839477.1 | -
PGL: 6-phosphogluconolactonase | 6-phospho-D-glucono-1,5-lactone + H2O => 6-Phospho-D-gluconate + H+ | cytosol | 3.1.1.31 | WP_068839478.1 or WP_082815136.1 | -
GND: Phosphogluconate dehydrogenase | 6-Phospho-D-gluconate + NADP+ => CO2 + NADPH + D-Ribulose 5-phosphate | cytosol | 1.1.1.44 | WP_068840220.1 | -
RPE: Ribulose 5-phosphate 3-epimerase | D-Ribulose 5-phosphate <=> D-Xylulose 5-phosphate | cytosol | 5.1.3.1 | WP_068839755.1 | -
RPI: Ribose-5-phosphate isomerase | Alpha-D-Ribose 5-phosphate <=> D-Ribulose 5-phosphate | cytosol | 5.3.1.6 | WP_068837699.1 or WP_068839475.1 | -

Genes: WP_068837153.1, WP_068839413.1, WP_068839477.1, WP_068840220.1, WP_068839478.1, WP_082815136.1, WP_068839755.1, WP_068837699.1, WP_068839475.1, WP_068839308.1, WP_068839476.1, WP_068840219.1, WP_068838790.1, WP_068838791.1